Pathway: alpha-Linolenic acid metabolism - Neoarius graeffei (lesser salmon catfish)
KEGG pathway ngra00592
Organism: Neoarius graeffei (lesser salmon catfish) (Eukaryotes > Animals > Fishes > Siluriformes)
Genes are placed on KEGG's reference pathway by orthology. The organism may not use every step.
Class: Metabolism > Lipid metabolism

Reactions:
* OPC8-CoA => trans-2-Enoyl-OPC8-CoA. OPC8-CoA + FAD <=> trans-2-Enoyl-OPC8-CoA + FADH2 (R07888, EC 1.3.3.6). Catalysed by acyl-CoA oxidase: acox3 (132881672), acox1 (132884904).
* 3-Oxo-OPC8-CoA => OPC6-CoA. OPC6-CoA + Acetyl-CoA <=> CoA + 3-Oxo-OPC8-CoA (R07891, EC 2.3.1.16). Catalysed by acetyl-CoA acyltransferase 1: acaa1 (132867131).
* OPC6-CoA => trans-2-Enoyl-OPC6-CoA. OPC6-CoA + FAD <=> trans-2-Enoyl-OPC6-CoA + FADH2 (R07892, EC 1.3.3.6). Catalysed by acyl-CoA oxidase: acox3, acox1.
* 3-Oxo-OPC6-CoA => OPC4-CoA. OPC4-CoA + Acetyl-CoA <=> CoA + 3-Oxo-OPC6-CoA (R07895, EC 2.3.1.16). Catalysed by acetyl-CoA acyltransferase 1: acaa1.
* OPC4-CoA => trans-2-Enoyl-OPC4-CoA. OPC4-CoA + FAD <=> trans-2-Enoyl-OPC4-CoA + FADH2 (R07896, EC 1.3.3.6). Catalysed by acyl-CoA oxidase: acox3, acox1.
* 3-Oxo-OPC4-CoA => (+)-7-Isojasmonic acid CoA. (+)-7-Isojasmonic acid CoA + Acetyl-CoA <=> CoA + 3-Oxo-OPC4-CoA (R07899, EC 2.3.1.16). Catalysed by acetyl-CoA acyltransferase 1: acaa1.
* (9Z,12Z,15Z)-Octadecatrienoic acid => Stearidonic acid. (9Z,12Z,15Z)-Octadecatrienoic acid + Reduced acceptor + Oxygen <=> Stearidonic acid + Acceptor + 2 H2O (R07861, EC 1.14.19.-). Catalysed by acyl-CoA 6-desaturase (Delta-6 desaturase): 132873116, fads2 (132873124).
* Phosphatidylcholine => (9Z,12Z,15Z)-Octadecatrienoic acid. Phosphatidylcholine + H2O <=> 1-Acyl-sn-glycero-3-phosphocholine + (9Z,12Z,15Z)-Octadecatrienoic acid (R07859, EC 3.1.1.4). Catalysed by secretory phospholipase A2: proca1 (132864604), 132866857, 132873851, pla2g12b (132889200), pla2g12a (132889790), 132889791, pla2g1b (132892386), pla2g10 (132900087); phospholipase B1, membrane-associated: 132882637, si:dkey-177p2.18 (132894009), plb1 (132894687); cytosolic phospholipase A2: pla2g4ab (132883575), pla2g4f.1 (132894673), 132897573, 132897577, 132898097, pla2g4aa (132901714); calcium-independent phospholipase A2: pla2g6 (132875323); HRAS-like suppressor 3: 132890152, 132890821.
* Phosphatidylcholine => (9Z,12Z,15Z)-Octadecatrienoic acid. Phosphatidylcholine + H2O <=> 2-Acyl-sn-glycero-3-phosphocholine + (9Z,12Z,15Z)-Octadecatrienoic acid (R07860, EC 3.1.1.32). Catalysed by HRAS-like suppressor 3: 132890152, 132890821.
